# Chromatin organisation > nucleosome remodeling > other chromatin remodeling activities > Rad54-like group

Organism: Davidia involucrata
Source: MapMan bin assignment (PLAZA 5.0)

Chromatin organisation > nucleosome remodeling > other chromatin remodeling activities > Rad54-like group > chromatin remodeling factor (RAD54) (1):
- Dinv23617

Chromatin organisation > nucleosome remodeling > other chromatin remodeling activities > Rad54-like group > chromatin remodeling factor (ATRX) (1):
- Dinv12942

Identifier: 12.4.8.1
Parent bin: Chromatin organisation > nucleosome remodeling > other chromatin remodeling activities
Child terms with annotated genes: Chromatin organisation > nucleosome remodeling > other chromatin remodeling activities > Rad54-like group > chromatin remodeling factor (RAD54) (1); Chromatin organisation > nucleosome remodeling > other chromatin remodeling activities > Rad54-like group > chromatin remodeling factor (ATRX) (1)
